Tetrahydrofolate biosynthesis in Geomonas silvestris

Class: Cofactor biosynthesis. Proteins placed by automatic annotation (unreviewed entries).

Sub-pathway: 7,8-dihydrofolate from 2-amino-4-hydroxy-6-hydroxymethyl-7,8-dihydropteridine diphosphate and 4-aminobenzoate
Step 2 of 2: tetrahydrofolate synthase (EC 6.3.2.17); dihydrofolate synthase (EC 6.3.2.12). Genes: folC (GMST_35960, A0A6V8MML8)
  (6S)-5,6,7,8-tetrahydrofolyl-(gamma-L-Glu)(n) + L-glutamate + ATP = (6S)-5,6,7,8-tetrahydrofolyl-(gamma-L-Glu)(n+1) + ADP + phosphate + H(+) [RHEA:10580]
  7,8-dihydropteroate + L-glutamate + ATP = 7,8-dihydrofolate + ADP + phosphate + H(+) [RHEA:23584]
  (6R)-5,10-methylenetetrahydrofolyl-(gamma-L-Glu)(n) + L-glutamate + ATP = (6R)-5,10-methylenetetrahydrofolyl-(gamma-L-Glu)(n+1) + ADP + phosphate + H(+) [RHEA:51912]
  10-formyltetrahydrofolyl-(gamma-L-Glu)(n) + L-glutamate + ATP = 10-formyltetrahydrofolyl-(gamma-L-Glu)(n+1) + ADP + phosphate + H(+) [RHEA:51904]

Not placed at a step:
Other members. Genes: GMST_06030 (A0A6V8ME64), folK (GMST_21690, A0A6V8MIS4)
